Organism: Brevundimonas mediterranea. Proteins placed by automatic annotation (unreviewed entries).

Sub-pathway: glycine from L-serine
Step 1 of 1: glycine hydroxymethyltransferase (EC 2.1.2.1). Genes: glyA2 (BREV_BREV_00546, A0A7Z8Y680)
  (6R)-5,10-methylene-5,6,7,8-tetrahydrofolate + glycine + H2O = (6S)-5,6,7,8-tetrahydrofolate + L-serine [RHEA:15481]

Pathway: glycine biosynthesis (amino-acid biosynthesis) in Brevundimonas mediterranea.
